# Carubv10012143m.g targets

Organism: Capsella rubella
Source: PlantRegMap
Method: promoter scan with the factor's binding motif, no further support

Genes with the motif in their promoter (1175):
Carubv10000002m.g, Carubv10000116m.g, Carubv10000122m.g, Carubv10000168m.g, Carubv10000233m.g, Carubv10000237m.g, Carubv10000269m.g, Carubv10000294m.g, Carubv10000329m.g, Carubv10000350m.g, Carubv10000401m.g, Carubv10000468m.g, Carubv10000556m.g, Carubv10000573m.g, Carubv10000649m.g, Carubv10000693m.g, Carubv10000713m.g, Carubv10000715m.g, Carubv10000748m.g, Carubv10000754m.g, Carubv10000791m.g, Carubv10000851m.g, Carubv10000869m.g, Carubv10000893m.g, Carubv10000934m.g,
Carubv10000957m.g, Carubv10000968m.g, Carubv10001001m.g, Carubv10001002m.g, Carubv10001004m.g, Carubv10001077m.g, Carubv10001126m.g, Carubv10001149m.g, Carubv10001155m.g, Carubv10001175m.g, Carubv10001230m.g, Carubv10001255m.g, Carubv10001307m.g, Carubv10001313m.g, Carubv10001335m.g, Carubv10001391m.g, Carubv10001403m.g, Carubv10001412m.g, Carubv10001419m.g, Carubv10001425m.g, Carubv10001432m.g, Carubv10001456m.g, Carubv10001476m.g, Carubv10001508m.g, Carubv10001547m.g,
Carubv10001555m.g, Carubv10001579m.g, Carubv10001601m.g, Carubv10001615m.g, Carubv10001657m.g, Carubv10001665m.g, Carubv10001705m.g, Carubv10001731m.g, Carubv10001749m.g, Carubv10001794m.g, Carubv10001819m.g, Carubv10001822m.g, Carubv10001838m.g, Carubv10001893m.g, Carubv10001894m.g, Carubv10001931m.g, Carubv10001940m.g, Carubv10001978m.g, Carubv10002051m.g, Carubv10002072m.g, Carubv10002081m.g, Carubv10002126m.g, Carubv10002203m.g, Carubv10002247m.g, Carubv10002262m.g,
Carubv10002312m.g, Carubv10002363m.g, Carubv10002403m.g, Carubv10002411m.g, Carubv10002414m.g, Carubv10002429m.g, Carubv10002433m.g, Carubv10002434m.g, Carubv10002441m.g, Carubv10002453m.g, Carubv10002482m.g, Carubv10002486m.g, Carubv10002499m.g, Carubv10002518m.g, Carubv10002521m.g, Carubv10002543m.g, Carubv10002557m.g, Carubv10002586m.g, Carubv10002589m.g, Carubv10002598m.g, Carubv10002618m.g, Carubv10002775m.g, Carubv10002816m.g, Carubv10002856m.g, Carubv10002867m.g,
Carubv10002898m.g, Carubv10002930m.g, Carubv10002940m.g, Carubv10002980m.g, Carubv10002982m.g, Carubv10002985m.g, Carubv10002994m.g, Carubv10003028m.g, Carubv10003030m.g, Carubv10003051m.g, Carubv10003102m.g, Carubv10003133m.g, Carubv10003150m.g, Carubv10003152m.g, Carubv10003193m.g, Carubv10003199m.g, Carubv10003219m.g, Carubv10003234m.g, Carubv10003257m.g, Carubv10003259m.g, Carubv10003270m.g, Carubv10003278m.g, Carubv10003279m.g, Carubv10003280m.g, Carubv10003311m.g,
Carubv10003332m.g, Carubv10003335m.g, Carubv10003384m.g, Carubv10003392m.g, Carubv10003409m.g, Carubv10003433m.g, Carubv10003437m.g, Carubv10003457m.g, Carubv10003517m.g, Carubv10003519m.g, Carubv10003535m.g, Carubv10003537m.g, Carubv10003542m.g, Carubv10003549m.g, Carubv10003556m.g, Carubv10003566m.g, Carubv10003614m.g, Carubv10003629m.g, Carubv10003650m.g, Carubv10003668m.g, Carubv10003675m.g, Carubv10003683m.g, Carubv10003699m.g, Carubv10003704m.g, Carubv10003725m.g,
Carubv10003768m.g, Carubv10003798m.g, Carubv10003813m.g, Carubv10003827m.g, Carubv10003895m.g, Carubv10003963m.g, Carubv10003976m.g, Carubv10004023m.g, Carubv10004025m.g, Carubv10004026m.g, Carubv10004035m.g, Carubv10004082m.g, Carubv10004146m.g, Carubv10004156m.g, Carubv10004167m.g, Carubv10004168m.g, Carubv10004191m.g, Carubv10004260m.g, Carubv10004284m.g, Carubv10004287m.g, Carubv10004320m.g, Carubv10004327m.g, Carubv10004329m.g, Carubv10004336m.g, Carubv10004375m.g,
Carubv10004433m.g, Carubv10004458m.g, Carubv10004459m.g, Carubv10004464m.g, Carubv10004479m.g, Carubv10004480m.g, Carubv10004491m.g, Carubv10004492m.g, Carubv10004509m.g, Carubv10004577m.g, Carubv10004600m.g, Carubv10004662m.g, Carubv10004663m.g, Carubv10004705m.g, Carubv10004754m.g, Carubv10004786m.g, Carubv10004962m.g, Carubv10004987m.g, Carubv10005035m.g, Carubv10005041m.g, Carubv10005074m.g, Carubv10005103m.g, Carubv10005119m.g, Carubv10005124m.g, Carubv10005125m.g,
Carubv10005146m.g, Carubv10005188m.g, Carubv10005191m.g, Carubv10005242m.g, Carubv10005295m.g, Carubv10005359m.g, Carubv10005422m.g, Carubv10005453m.g, Carubv10005456m.g, Carubv10005483m.g, Carubv10005515m.g, Carubv10005549m.g, Carubv10005606m.g, Carubv10005619m.g, Carubv10005633m.g, Carubv10005674m.g, Carubv10005703m.g, Carubv10005714m.g, Carubv10005725m.g, Carubv10005744m.g, Carubv10005768m.g, Carubv10005774m.g, Carubv10005779m.g, Carubv10005788m.g, Carubv10005799m.g,
Carubv10005805m.g, Carubv10005808m.g, Carubv10005841m.g, Carubv10005849m.g, Carubv10005937m.g, Carubv10005945m.g, Carubv10005961m.g, Carubv10005968m.g, Carubv10006001m.g, Carubv10006012m.g, Carubv10006019m.g, Carubv10006031m.g, Carubv10006075m.g, Carubv10006147m.g, Carubv10006183m.g, Carubv10006195m.g, Carubv10006302m.g, Carubv10006304m.g, Carubv10006371m.g, Carubv10006396m.g, Carubv10006410m.g, Carubv10006425m.g, Carubv10006433m.g, Carubv10006448m.g, Carubv10006468m.g,
Carubv10006481m.g, Carubv10006506m.g, Carubv10006561m.g, Carubv10006566m.g, Carubv10006591m.g, Carubv10006615m.g, Carubv10006622m.g, Carubv10006698m.g, Carubv10006717m.g, Carubv10006725m.g, Carubv10006731m.g, Carubv10006757m.g, Carubv10006790m.g, Carubv10006802m.g, Carubv10006809m.g, Carubv10006810m.g, Carubv10006816m.g, Carubv10006819m.g, Carubv10006827m.g, Carubv10006830m.g, Carubv10006832m.g, Carubv10006860m.g, Carubv10006862m.g, Carubv10006902m.g, Carubv10006921m.g,
Carubv10006959m.g, Carubv10006961m.g, Carubv10006965m.g, Carubv10006986m.g, Carubv10007015m.g, Carubv10007035m.g, Carubv10007039m.g, Carubv10007048m.g, Carubv10007062m.g, Carubv10007064m.g, Carubv10007082m.g, Carubv10007098m.g, Carubv10007160m.g, Carubv10007173m.g, Carubv10007176m.g, Carubv10007177m.g, Carubv10007183m.g, Carubv10007184m.g, Carubv10007188m.g, Carubv10007189m.g, Carubv10007198m.g, Carubv10007214m.g, Carubv10007239m.g, Carubv10007241m.g, Carubv10007245m.g,
Carubv10007280m.g, Carubv10007296m.g, Carubv10007297m.g, Carubv10007321m.g, Carubv10007331m.g, Carubv10007334m.g, Carubv10007351m.g, Carubv10007362m.g, Carubv10007372m.g, Carubv10007381m.g, Carubv10007408m.g, Carubv10007414m.g, Carubv10007446m.g, Carubv10007450m.g, Carubv10007476m.g, Carubv10007486m.g, Carubv10007496m.g, Carubv10007561m.g, Carubv10007586m.g, Carubv10007592m.g, Carubv10007601m.g, Carubv10007619m.g, Carubv10007622m.g, Carubv10007635m.g, Carubv10007678m.g,
Carubv10007682m.g, Carubv10007705m.g, Carubv10007727m.g, Carubv10007782m.g, Carubv10007784m.g, Carubv10007829m.g, Carubv10007838m.g, Carubv10007850m.g, Carubv10007855m.g, Carubv10007857m.g, Carubv10007871m.g, Carubv10007872m.g, Carubv10007907m.g, Carubv10007921m.g, Carubv10007961m.g, Carubv10007963m.g, Carubv10007973m.g, Carubv10007980m.g, Carubv10008007m.g, Carubv10008099m.g, Carubv10008126m.g, Carubv10008229m.g, Carubv10008236m.g, Carubv10008253m.g, Carubv10008255m.g,
Carubv10008260m.g, Carubv10008264m.g, Carubv10008321m.g, Carubv10008334m.g, Carubv10008553m.g, Carubv10008575m.g, Carubv10008618m.g, Carubv10008623m.g, Carubv10008626m.g, Carubv10008645m.g, Carubv10008663m.g, Carubv10008671m.g, Carubv10008673m.g, Carubv10008682m.g, Carubv10008730m.g, Carubv10008803m.g, Carubv10008832m.g, Carubv10008889m.g, Carubv10008939m.g, Carubv10008942m.g, Carubv10009006m.g, Carubv10009018m.g, Carubv10009035m.g, Carubv10009044m.g, Carubv10009047m.g,
Carubv10009067m.g, Carubv10009090m.g, Carubv10009157m.g, Carubv10009192m.g, Carubv10009194m.g, Carubv10009233m.g, Carubv10009258m.g, Carubv10009313m.g, Carubv10009346m.g, Carubv10009357m.g, Carubv10009373m.g, Carubv10009385m.g, Carubv10009430m.g, Carubv10009432m.g, Carubv10009443m.g, Carubv10009453m.g, Carubv10009460m.g, Carubv10009507m.g, Carubv10009522m.g, Carubv10009527m.g, Carubv10009591m.g, Carubv10009644m.g, Carubv10009647m.g, Carubv10009675m.g, Carubv10009724m.g,
Carubv10009736m.g, Carubv10009753m.g, Carubv10009754m.g, Carubv10009793m.g, Carubv10009803m.g, Carubv10009816m.g, Carubv10009822m.g, Carubv10009825m.g, Carubv10009851m.g, Carubv10009890m.g, Carubv10010028m.g, Carubv10010114m.g, Carubv10010149m.g, Carubv10010175m.g, Carubv10010216m.g, Carubv10010239m.g, Carubv10010355m.g, Carubv10010362m.g, Carubv10010377m.g, Carubv10010383m.g, Carubv10010391m.g, Carubv10010395m.g, Carubv10010413m.g, Carubv10010431m.g, Carubv10010489m.g,
Carubv10010493m.g, Carubv10010507m.g, Carubv10010584m.g, Carubv10010586m.g, Carubv10010592m.g, Carubv10010626m.g, Carubv10010677m.g, Carubv10010685m.g, Carubv10010706m.g, Carubv10010738m.g, Carubv10010837m.g, Carubv10010844m.g, Carubv10010854m.g, Carubv10010859m.g, Carubv10010867m.g, Carubv10010941m.g, Carubv10010944m.g, Carubv10010970m.g, Carubv10010974m.g, Carubv10010978m.g, Carubv10010989m.g, Carubv10010991m.g, Carubv10010997m.g, Carubv10011003m.g, Carubv10011032m.g,
Carubv10011058m.g, Carubv10011096m.g, Carubv10011100m.g, Carubv10011107m.g, Carubv10011179m.g, Carubv10011180m.g, Carubv10011224m.g, Carubv10011261m.g, Carubv10011273m.g, Carubv10011299m.g, Carubv10011301m.g, Carubv10011318m.g, Carubv10011333m.g, Carubv10011379m.g, Carubv10011380m.g, Carubv10011397m.g, Carubv10011398m.g, Carubv10011400m.g, Carubv10011460m.g, Carubv10011461m.g, Carubv10011504m.g, Carubv10011519m.g, Carubv10011546m.g, Carubv10011563m.g, Carubv10011579m.g,
Carubv10011615m.g, Carubv10011616m.g, Carubv10011629m.g, Carubv10011676m.g, Carubv10011694m.g, Carubv10011733m.g, Carubv10011779m.g, Carubv10011797m.g, Carubv10011815m.g, Carubv10011825m.g, Carubv10011826m.g, Carubv10011847m.g, Carubv10011865m.g, Carubv10011890m.g, Carubv10011912m.g, Carubv10011913m.g, Carubv10011924m.g, Carubv10011929m.g, Carubv10011955m.g, Carubv10011986m.g, Carubv10012014m.g, Carubv10012015m.g, Carubv10012023m.g, Carubv10012073m.g, Carubv10012099m.g,
Carubv10012101m.g, Carubv10012111m.g, Carubv10012119m.g, Carubv10012122m.g, Carubv10012166m.g, Carubv10012187m.g, Carubv10012208m.g, Carubv10012217m.g, Carubv10012258m.g, Carubv10012284m.g, Carubv10012285m.g, Carubv10012312m.g, Carubv10012351m.g, Carubv10012355m.g, Carubv10012360m.g, Carubv10012370m.g, Carubv10012383m.g, Carubv10012397m.g, Carubv10012420m.g, Carubv10012427m.g, Carubv10012443m.g, Carubv10012446m.g, Carubv10012455m.g, Carubv10012457m.g, Carubv10012486m.g,
Carubv10012497m.g, Carubv10012500m.g, Carubv10012511m.g, Carubv10012538m.g, Carubv10012545m.g, Carubv10012595m.g, Carubv10012624m.g, Carubv10012656m.g, Carubv10012679m.g, Carubv10012692m.g, Carubv10012693m.g, Carubv10012707m.g, Carubv10012708m.g, Carubv10012715m.g, Carubv10012716m.g, Carubv10012727m.g, Carubv10012731m.g, Carubv10012750m.g, Carubv10012778m.g, Carubv10012779m.g, Carubv10012789m.g, Carubv10012804m.g, Carubv10012865m.g, Carubv10012871m.g, Carubv10012879m.g,
Carubv10012884m.g, Carubv10012954m.g, Carubv10012974m.g, Carubv10013038m.g, Carubv10013114m.g, Carubv10013152m.g, Carubv10013169m.g, Carubv10013182m.g, Carubv10013190m.g, Carubv10013203m.g, Carubv10013215m.g, Carubv10013242m.g, Carubv10013258m.g, Carubv10013264m.g, Carubv10013272m.g, Carubv10013310m.g, Carubv10013344m.g, Carubv10013361m.g, Carubv10013471m.g, Carubv10013473m.g, Carubv10013486m.g, Carubv10013499m.g, Carubv10013521m.g, Carubv10013524m.g, Carubv10013545m.g,
Carubv10013552m.g, Carubv10013578m.g, Carubv10013617m.g, Carubv10013666m.g, Carubv10013675m.g, Carubv10013687m.g, Carubv10013704m.g, Carubv10013760m.g, Carubv10013778m.g, Carubv10013805m.g, Carubv10013806m.g, Carubv10013823m.g, Carubv10013861m.g, Carubv10013865m.g, Carubv10013867m.g, Carubv10013877m.g, Carubv10013880m.g, Carubv10013895m.g, Carubv10013959m.g, Carubv10013977m.g, Carubv10014142m.g, Carubv10014145m.g, Carubv10014225m.g, Carubv10014235m.g, Carubv10014257m.g,
Carubv10014378m.g, Carubv10014490m.g, Carubv10014510m.g, Carubv10014551m.g, Carubv10014561m.g, Carubv10014609m.g, Carubv10014635m.g, Carubv10014647m.g, Carubv10014648m.g, Carubv10014656m.g, Carubv10014670m.g, Carubv10014675m.g, Carubv10014682m.g, Carubv10014702m.g, Carubv10014756m.g, Carubv10014784m.g, Carubv10014795m.g, Carubv10014887m.g, Carubv10014890m.g, Carubv10014912m.g, Carubv10015003m.g, Carubv10015014m.g, Carubv10015039m.g, Carubv10015066m.g, Carubv10015092m.g,
Carubv10015111m.g, Carubv10015120m.g, Carubv10015190m.g, Carubv10015198m.g, Carubv10015239m.g, Carubv10015334m.g, Carubv10015346m.g, Carubv10015350m.g, Carubv10015375m.g, Carubv10015377m.g, Carubv10015396m.g, Carubv10015403m.g, Carubv10015420m.g, Carubv10015436m.g, Carubv10015448m.g, Carubv10015564m.g, Carubv10015570m.g, Carubv10015595m.g, Carubv10015604m.g, Carubv10015628m.g, Carubv10015645m.g, Carubv10015656m.g, Carubv10015676m.g, Carubv10015688m.g, Carubv10015696m.g,
Carubv10015718m.g, Carubv10015735m.g, Carubv10015737m.g, Carubv10015770m.g, Carubv10015819m.g, Carubv10015825m.g, Carubv10015833m.g, Carubv10015852m.g, Carubv10015865m.g, Carubv10015866m.g, Carubv10015960m.g, Carubv10015976m.g, Carubv10016086m.g, Carubv10016134m.g, Carubv10016177m.g, Carubv10016179m.g, Carubv10016190m.g, Carubv10016200m.g, Carubv10016276m.g, Carubv10016288m.g, Carubv10016315m.g, Carubv10016344m.g, Carubv10016346m.g, Carubv10016350m.g, Carubv10016396m.g,
Carubv10016415m.g, Carubv10016422m.g, Carubv10016429m.g, Carubv10016430m.g, Carubv10016466m.g, Carubv10016517m.g, Carubv10016554m.g, Carubv10016558m.g, Carubv10016591m.g, Carubv10016620m.g, Carubv10016687m.g, Carubv10016691m.g, Carubv10016747m.g, Carubv10016771m.g, Carubv10016819m.g, Carubv10016859m.g, Carubv10016869m.g, Carubv10016941m.g, Carubv10016984m.g, Carubv10017008m.g, Carubv10017065m.g, Carubv10017069m.g, Carubv10017123m.g, Carubv10017143m.g, Carubv10017211m.g,
Carubv10017219m.g, Carubv10017226m.g, Carubv10017332m.g, Carubv10017364m.g, Carubv10017372m.g, Carubv10017378m.g, Carubv10017403m.g, Carubv10017408m.g, Carubv10017457m.g, Carubv10017463m.g, Carubv10017549m.g, Carubv10017586m.g, Carubv10017609m.g, Carubv10017704m.g, Carubv10017716m.g, Carubv10017717m.g, Carubv10017752m.g, Carubv10017753m.g, Carubv10017769m.g, Carubv10017861m.g, Carubv10017903m.g, Carubv10017938m.g, Carubv10017945m.g, Carubv10017976m.g, Carubv10017977m.g,
Carubv10018008m.g, Carubv10018017m.g, Carubv10018020m.g, Carubv10018030m.g, Carubv10018031m.g, Carubv10018094m.g, Carubv10018129m.g, Carubv10018180m.g, Carubv10018183m.g, Carubv10018195m.g, Carubv10018214m.g, Carubv10018234m.g, Carubv10018237m.g, Carubv10018255m.g, Carubv10018296m.g, Carubv10018299m.g, Carubv10018315m.g, Carubv10018317m.g, Carubv10018320m.g, Carubv10018344m.g, Carubv10018388m.g, Carubv10018407m.g, Carubv10018412m.g, Carubv10018477m.g, Carubv10018483m.g,
Carubv10018498m.g, Carubv10018503m.g, Carubv10018526m.g, Carubv10018551m.g, Carubv10018566m.g, Carubv10018573m.g, Carubv10018622m.g, Carubv10018658m.g, Carubv10018681m.g, Carubv10018686m.g, Carubv10018751m.g, Carubv10018761m.g, Carubv10018774m.g, Carubv10018784m.g, Carubv10018820m.g, Carubv10018874m.g, Carubv10018883m.g, Carubv10018890m.g, Carubv10018892m.g, Carubv10018904m.g, Carubv10018928m.g, Carubv10018956m.g, Carubv10018988m.g, Carubv10018993m.g, Carubv10019005m.g,
Carubv10019008m.g, Carubv10019053m.g, Carubv10019063m.g, Carubv10019067m.g, Carubv10019079m.g, Carubv10019093m.g, Carubv10019110m.g, Carubv10019136m.g, Carubv10019169m.g, Carubv10019187m.g, Carubv10019191m.g, Carubv10019235m.g, Carubv10019248m.g, Carubv10019270m.g, Carubv10019286m.g, Carubv10019324m.g, Carubv10019356m.g, Carubv10019368m.g, Carubv10019372m.g, Carubv10019383m.g, Carubv10019405m.g, Carubv10019419m.g, Carubv10019435m.g, Carubv10019452m.g, Carubv10019455m.g,
Carubv10019459m.g, Carubv10019465m.g, Carubv10019472m.g, Carubv10019544m.g, Carubv10019547m.g, Carubv10019567m.g, Carubv10019581m.g, Carubv10019589m.g, Carubv10019597m.g, Carubv10019606m.g, Carubv10019647m.g, Carubv10019685m.g, Carubv10019690m.g, Carubv10019696m.g, Carubv10019705m.g, Carubv10019796m.g, Carubv10019841m.g, Carubv10019861m.g, Carubv10019890m.g, Carubv10019907m.g, Carubv10019919m.g, Carubv10019948m.g, Carubv10019968m.g, Carubv10019970m.g, Carubv10019979m.g,
Carubv10020009m.g, Carubv10020081m.g, Carubv10020111m.g, Carubv10020132m.g, Carubv10020182m.g, Carubv10020374m.g, Carubv10020408m.g, Carubv10020415m.g, Carubv10020430m.g, Carubv10020443m.g, Carubv10020477m.g, Carubv10020490m.g, Carubv10020547m.g, Carubv10020569m.g, Carubv10020593m.g, Carubv10020608m.g, Carubv10020665m.g, Carubv10020683m.g, Carubv10020692m.g, Carubv10020707m.g, Carubv10020709m.g, Carubv10020713m.g, Carubv10020726m.g, Carubv10020756m.g, Carubv10020810m.g,
Carubv10020871m.g, Carubv10020877m.g, Carubv10021003m.g, Carubv10021033m.g, Carubv10021037m.g, Carubv10021128m.g, Carubv10021156m.g, Carubv10021169m.g, Carubv10021190m.g, Carubv10021194m.g, Carubv10021270m.g, Carubv10021297m.g, Carubv10021307m.g, Carubv10021355m.g, Carubv10021365m.g, Carubv10021367m.g, Carubv10021386m.g, Carubv10021399m.g, Carubv10021404m.g, Carubv10021480m.g, Carubv10021520m.g, Carubv10021546m.g, Carubv10021580m.g, Carubv10021590m.g, Carubv10021592m.g,
Carubv10021608m.g, Carubv10021635m.g, Carubv10021678m.g, Carubv10021680m.g, Carubv10021714m.g, Carubv10021726m.g, Carubv10021735m.g, Carubv10021798m.g, Carubv10021800m.g, Carubv10021802m.g, Carubv10021804m.g, Carubv10021817m.g, Carubv10021851m.g, Carubv10021852m.g, Carubv10021856m.g, Carubv10021873m.g, Carubv10021884m.g, Carubv10021944m.g, Carubv10021990m.g, Carubv10021995m.g, Carubv10022008m.g, Carubv10022029m.g, Carubv10022037m.g, Carubv10022046m.g, Carubv10022062m.g,
Carubv10022070m.g, Carubv10022077m.g, Carubv10022088m.g, Carubv10022132m.g, Carubv10022142m.g, Carubv10022147m.g, Carubv10022155m.g, Carubv10022156m.g, Carubv10022171m.g, Carubv10022174m.g, Carubv10022194m.g, Carubv10022207m.g, Carubv10022210m.g, Carubv10022227m.g, Carubv10022242m.g, Carubv10022247m.g, Carubv10022250m.g, Carubv10022273m.g, Carubv10022279m.g, Carubv10022295m.g, Carubv10022343m.g, Carubv10022345m.g, Carubv10022366m.g, Carubv10022371m.g, Carubv10022422m.g,
Carubv10022427m.g, Carubv10022443m.g, Carubv10022457m.g, Carubv10022466m.g, Carubv10022467m.g, Carubv10022471m.g, Carubv10022480m.g, Carubv10022533m.g, Carubv10022536m.g, Carubv10022537m.g, Carubv10022554m.g, Carubv10022666m.g, Carubv10022673m.g, Carubv10022680m.g, Carubv10022682m.g, Carubv10022706m.g, Carubv10022713m.g, Carubv10022775m.g, Carubv10022816m.g, Carubv10022819m.g, Carubv10022828m.g, Carubv10022933m.g, Carubv10022959m.g, Carubv10023005m.g, Carubv10023069m.g,
Carubv10023093m.g, Carubv10023099m.g, Carubv10023129m.g, Carubv10023135m.g, Carubv10023142m.g, Carubv10023217m.g, Carubv10023230m.g, Carubv10023342m.g, Carubv10023390m.g, Carubv10023406m.g, Carubv10023428m.g, Carubv10023451m.g, Carubv10023462m.g, Carubv10023511m.g, Carubv10023565m.g, Carubv10023572m.g, Carubv10023650m.g, Carubv10023655m.g, Carubv10023665m.g, Carubv10023679m.g, Carubv10023780m.g, Carubv10023785m.g, Carubv10023796m.g, Carubv10023819m.g, Carubv10023832m.g,
Carubv10023837m.g, Carubv10023867m.g, Carubv10023871m.g, Carubv10023956m.g, Carubv10023970m.g, Carubv10023982m.g, Carubv10024042m.g, Carubv10024100m.g, Carubv10024145m.g, Carubv10024178m.g, Carubv10024222m.g, Carubv10024328m.g, Carubv10024352m.g, Carubv10024378m.g, Carubv10024383m.g, Carubv10024413m.g, Carubv10024464m.g, Carubv10024466m.g, Carubv10024499m.g, Carubv10024506m.g, Carubv10024530m.g, Carubv10024531m.g, Carubv10024536m.g, Carubv10024538m.g, Carubv10024545m.g,
Carubv10024579m.g, Carubv10024581m.g, Carubv10024591m.g, Carubv10024628m.g, Carubv10024644m.g, Carubv10024678m.g, Carubv10024683m.g, Carubv10024693m.g, Carubv10024721m.g, Carubv10024746m.g, Carubv10024769m.g, Carubv10024798m.g, Carubv10024826m.g, Carubv10024861m.g, Carubv10024904m.g, Carubv10024924m.g, Carubv10024959m.g, Carubv10024973m.g, Carubv10024983m.g, Carubv10025061m.g, Carubv10025065m.g, Carubv10025100m.g, Carubv10025113m.g, Carubv10025135m.g, Carubv10025136m.g,
Carubv10025143m.g, Carubv10025196m.g, Carubv10025218m.g, Carubv10025227m.g, Carubv10025254m.g, Carubv10025255m.g, Carubv10025265m.g, Carubv10025272m.g, Carubv10025297m.g, Carubv10025302m.g, Carubv10025309m.g, Carubv10025324m.g, Carubv10025382m.g, Carubv10025387m.g, Carubv10025398m.g, Carubv10025400m.g, Carubv10025411m.g, Carubv10025417m.g, Carubv10025435m.g, Carubv10025467m.g, Carubv10025477m.g, Carubv10025490m.g, Carubv10025507m.g, Carubv10025548m.g, Carubv10025593m.g,
Carubv10025596m.g, Carubv10025626m.g, Carubv10025632m.g, Carubv10025652m.g, Carubv10025669m.g, Carubv10025701m.g, Carubv10025703m.g, Carubv10025757m.g, Carubv10025834m.g, Carubv10025873m.g, Carubv10025880m.g, Carubv10025920m.g, Carubv10025926m.g, Carubv10025950m.g, Carubv10025957m.g, Carubv10025969m.g, Carubv10025979m.g, Carubv10025981m.g, Carubv10026034m.g, Carubv10026058m.g, Carubv10026071m.g, Carubv10026110m.g, Carubv10026124m.g, Carubv10026133m.g, Carubv10026137m.g,
Carubv10026157m.g, Carubv10026159m.g, Carubv10026169m.g, Carubv10026215m.g, Carubv10026242m.g, Carubv10026262m.g, Carubv10026279m.g, Carubv10026297m.g, Carubv10026312m.g, Carubv10026383m.g, Carubv10026389m.g, Carubv10026392m.g, Carubv10026481m.g, Carubv10026572m.g, Carubv10026590m.g, Carubv10026601m.g, Carubv10026613m.g, Carubv10026635m.g, Carubv10026661m.g, Carubv10026678m.g, Carubv10026739m.g, Carubv10026879m.g, Carubv10026919m.g, Carubv10026936m.g, Carubv10026962m.g,
Carubv10026965m.g, Carubv10026991m.g, Carubv10027020m.g, Carubv10027031m.g, Carubv10027047m.g, Carubv10027050m.g, Carubv10027066m.g, Carubv10027072m.g, Carubv10027136m.g, Carubv10027145m.g, Carubv10027200m.g, Carubv10027278m.g, Carubv10027310m.g, Carubv10027312m.g, Carubv10027360m.g, Carubv10027364m.g, Carubv10027374m.g, Carubv10027378m.g, Carubv10027385m.g, Carubv10027386m.g, Carubv10027417m.g, Carubv10027459m.g, Carubv10027469m.g, Carubv10027475m.g, Carubv10027492m.g,
Carubv10027509m.g, Carubv10027510m.g, Carubv10027565m.g, Carubv10027587m.g, Carubv10027599m.g, Carubv10027629m.g, Carubv10027636m.g, Carubv10027653m.g, Carubv10027738m.g, Carubv10027742m.g, Carubv10027760m.g, Carubv10027774m.g, Carubv10027798m.g, Carubv10027821m.g, Carubv10027850m.g, Carubv10027864m.g, Carubv10027900m.g, Carubv10027917m.g, Carubv10027985m.g, Carubv10027997m.g, Carubv10028034m.g, Carubv10028050m.g, Carubv10028055m.g, Carubv10028132m.g, Carubv10028186m.g,
Carubv10028205m.g, Carubv10028227m.g, Carubv10028236m.g, Carubv10028252m.g, Carubv10028253m.g, Carubv10028280m.g, Carubv10028285m.g, Carubv10028289m.g, Carubv10028307m.g, Carubv10028310m.g, Carubv10028314m.g, Carubv10028341m.g, Carubv10028373m.g, Carubv10028384m.g, Carubv10028392m.g, Carubv10028441m.g, Carubv10028462m.g, Carubv10028491m.g, Carubv10028513m.g, Carubv10028563m.g, Carubv10028594m.g, Carubv10028597m.g, Carubv10028646m.g, Carubv10028667m.g, Carubv10028699m.g
